Protein sumoylation in Glossina brevipalpis

Class: Protein modification. Proteins placed by automatic annotation (unreviewed entries).

Other members. Genes: GBRI002385 (A0A1A9W0Z5), GBRI002996 (A0A1A9W1J3), GBRI039675 (A0A1A9X0H2), GBRI039958 (A0A1A9X0T8), GBRI044339 (A0A1A9X4V9)
